One subsystem of EMBL GEMs Mucilaginibacter mallensis MP1X4, a genome-scale metabolic model of Mucilaginibacter mallensis MP1X4: 3 reactions and 3 genes.
The model file names no subsystems; reactions are grouped by the subsystem or pathway that their identifiers have in BiGG, VMH, KEGG or MetaCyc, so a group may be only a fragment of its pathway.

- AMP + Inorganic triphosphate <=> ADP + Diphosphate in the cytosol. Adenylate kinase (Inorganic triphosphate) (EC 2.7.4.3), encoded by WP_091376886.1.
- CMP + H+ + H2O => Ammonium + UMP in the cytosol. CMP deaminase (EC 3.5.4.12), encoded by WP_091370787.1.
- ATP + Ammonium + UTP => ADP + CTP + 2 H+ + Phosphate in the cytosol. CTP synthase  NH3 (EC 6.3.4.2), encoded by WP_091373678.1.

Subsystem: Nucleotide Metabolism